Organism: Carica papaya
Source: MapMan bin assignment (PLAZA 5.0)

Genes assigned to this bin (1):
- Cpa.g.sc51.21

MapMan bin: Protein biosynthesis > translation initiation > Pre-Initiation Complex (PIC) module > eIF2 Met-tRNA binding factor activity > eIF2-alpha kinase co-activator (ILITHYIA/GCN1)
Identifier: 17.4.1.2.6
Parent bin: Protein biosynthesis > translation initiation > Pre-Initiation Complex (PIC) module > eIF2 Met-tRNA binding factor activity
